Protoheme biosynthesis in Mesobacillus subterraneus

Class: Porphyrin-containing compound metabolism. Proteins placed by automatic annotation (unreviewed entries).

Member: coproporphyrinogen III oxidase (coproporphyrin-forming) (EC 1.3.3.15). Genes: UB32_17145 (A0A0D6Z735), UB32_09350 (A0A0D6ZAC8)
  coproporphyrinogen III + 3 O2 = coproporphyrin III + 3 H2O2 [RHEA:43436]
Member: coproporphyrin ferrochelatase (EC 4.99.1.9). Genes: cpfC (UB32_09355, A0A0D6ZB82)
  Fe-coproporphyrin III + 2 H(+) = coproporphyrin III + Fe(2+) [RHEA:49572]
